Gut microbiome atlas model msp_0425: Styrene degradation
Organism: unclassified Clostridiales 6 (metagenomic species pangenome msp_0425)
3 reactions.
The model file names no subsystems; reactions are grouped by the subsystem or pathway that their identifiers have in BiGG, VMH, KEGG or MetaCyc, so a group may be only a fragment of its pathway.

- Acetate + Lactoyl-CoA <=> Acetyl-CoA + L-Lactate in the cytosol. rxn03798 (EC 2.8.3.1), no gene assigned.
- H2O + Acrylamide => NH3 + Acrylate in the cytosol. AMID5 (EC 3.5.1.4), no gene assigned.
- NH3 + PACT => 2 H2O + H+ + Benzyl cyanide in the cytosol. phenylacetonitrile aminohydrolase (EC 3.5.5.1), no gene assigned.